Organism: Porphyromonas cangingivalis. Proteins placed by automatic annotation (unreviewed entries).

Sub-pathway: chorismate from D-erythrose 4-phosphate and phosphoenolpyruvate
Step 3 of 7: 3-dehydroquinate dehydratase (EC 4.2.1.10). Genes: aroQ (HQ35_02390, A0A099WX33)
  3-dehydroquinate = 3-dehydroshikimate + H2O [RHEA:21096]
Step 5 of 7: shikimate kinase (EC 2.7.1.71). Genes: aroK (HQ35_06385, A0A0A2ES41)
  shikimate + ATP = 3-phosphoshikimate + ADP + H(+) [RHEA:13121]
Step 6 of 7: 3-phosphoshikimate 1-carboxyvinyltransferase (EC 2.5.1.19). Genes: HQ35_01570 (A0A0A2EZ21)
  3-phosphoshikimate + phosphoenolpyruvate = 5-O-(1-carboxyvinyl)-3-phosphoshikimate + phosphate [RHEA:21256]
Step 7 of 7: chorismate synthase (EC 4.2.3.5). Genes: aroC (HQ35_07995, A0A0A2EP23)
  5-O-(1-carboxyvinyl)-3-phosphoshikimate = chorismate + phosphate [RHEA:21020]

Pathway: chorismate biosynthesis (metabolic intermediate biosynthesis) in Porphyromonas cangingivalis.
